A KEGG organism pathway
Organism: Flavobacterium okayamense (Prokaryotes > Bacteria > Bacteroidota > Flavobacterium)
Projected from a reference pathway through KEGG orthologs, so not all of it need apply to this organism.
Only part of this genome's gene assignments is listed here.

Reactions
* 1,2-Diacyl-sn-glycerol => Phosphatidate. ATP + 1,2-Diacyl-sn-glycerol <=> ADP + Phosphatidate (R02240, EC 2.7.1.107). Catalysed by diacylglycerol kinase (ATP): dgkA (KK2020170_23090).

The pathway described above: Glycerolipid metabolism - Flavobacterium okayamense
KEGG pathway fok00561
Class: Metabolism > Lipid metabolism
